Multi-process regulation > Programmed Cell Death (PCD) system > PCD regulatory protein (LSD/LOL)
Musa acuminata, MapMan bin assignment (PLAZA 5.0)

Identifier: 27.2.1
Parent bin: Multi-process regulation > Programmed Cell Death (PCD) system

Genes assigned to this bin (6):
Ma07_g04800 Ma04_g16740 Ma03_g28590 Ma07_g07990 Ma07_g00960 Ma06_g33030
